Lus10022136.g targets
Linum usitatissimum, PlantRegMap

Targets with a motif in a conserved element (111):
Lus10029282.g, Lus10029506.g, Lus10000307.g, Lus10019379.g, Lus10016183.g, Lus10026880.g, Lus10040670.g, Lus10032776.g, Lus10022924.g, Lus10008355.g, Lus10016071.g, Lus10036080.g, Lus10023401.g, Lus10009578.g, Lus10014236.g, Lus10016261.g, Lus10024894.g, Lus10026760.g, Lus10040181.g, Lus10029158.g, Lus10014261.g, Lus10029402.g, Lus10022734.g, Lus10018617.g, Lus10029238.g,
Lus10004384.g, Lus10038847.g, Lus10015021.g, Lus10013266.g, Lus10037228.g, Lus10021353.g, Lus10007289.g, Lus10038472.g, Lus10034168.g, Lus10018503.g, Lus10008857.g, Lus10026857.g, Lus10010483.g, Lus10002244.g, Lus10040282.g, Lus10013303.g, Lus10025708.g, Lus10042275.g, Lus10042577.g, Lus10042207.g, Lus10042527.g, Lus10025632.g, Lus10028383.g, Lus10010477.g, Lus10025961.g,
Lus10004542.g, Lus10022678.g, Lus10038036.g, Lus10019923.g, Lus10013302.g, Lus10003800.g, Lus10014734.g, Lus10004266.g, Lus10010519.g, Lus10039907.g, Lus10037155.g, Lus10029713.g, Lus10009977.g, Lus10015020.g, Lus10022116.g, Lus10020398.g, Lus10039852.g, Lus10039611.g, Lus10041836.g, Lus10022332.g, Lus10024281.g, Lus10031198.g, Lus10022679.g, Lus10038898.g, Lus10017360.g,
Lus10030813.g, Lus10003440.g, Lus10004199.g, Lus10003804.g, Lus10030746.g, Lus10024565.g, Lus10017715.g, Lus10017029.g, Lus10043416.g, Lus10039715.g, Lus10029712.g, Lus10004198.g, Lus10042228.g, Lus10005193.g, Lus10034980.g, Lus10007865.g, Lus10011716.g, Lus10026493.g, Lus10009172.g, Lus10040225.g, Lus10027331.g, Lus10029522.g, Lus10026381.g, Lus10000316.g, Lus10013007.g,
Lus10029611.g, Lus10033674.g, Lus10020857.g, Lus10029403.g, Lus10039033.g, Lus10015488.g, Lus10028471.g, Lus10031776.g, Lus10041360.g, Lus10012818.g, Lus10022037.g
